A KEGG organism pathway
Organism: Sphingorhabdus lutea (Prokaryotes > Bacteria > Alphaproteobacteria > Sphingorhabdus)
Projected from a reference pathway through KEGG orthologs, so not all of it need apply to this organism.

[Reaction sequence 1 (genes listed for only part of it)]
(1) GTP => 2,5-Diamino-6-(5-phospho-D-ribosylamino)pyrimidin-4(3H)-one. GTP + 4 H2O <=> Formate + 2,5-Diamino-6-(5-phospho-D-ribosylamino)pyrimidin-4(3H)-one + 2 Orthophosphate (R00425, EC 3.5.4.25). Catalysed by GTP cyclohydrolase II: LPB140_11205; 3,4-dihydroxy 2-butanone 4-phosphate synthase / GTP cyclohydrolase II: LPB140_04500.
(2) 2,5-Diamino-6-(5-phospho-D-ribosylamino)pyrimidin-4(3H)-one => 5-Amino-6-(5'-phosphoribosylamino)uracil. 2,5-Diamino-6-(5-phospho-D-ribosylamino)pyrimidin-4(3H)-one + H2O <=> 5-Amino-6-(5'-phosphoribosylamino)uracil + Ammonia (R03459, EC 3.5.4.26). Catalysed by diaminohydroxyphosphoribosylaminopyrimidine deaminase / 5-amino-6-(5-phosphoribosylamino)uracil reductase: LPB140_02860.
(3) 5-Amino-6-(5'-phosphoribosylamino)uracil => 5-Amino-6-(5'-phospho-D-ribitylamino)uracil. 5-Amino-6-(5'-phospho-D-ribitylamino)uracil + NADP+ <=> 5-Amino-6-(5'-phosphoribosylamino)uracil + NADPH + H+ (R03458, EC 1.1.1.193). Catalysed by diaminohydroxyphosphoribosylaminopyrimidine deaminase / 5-amino-6-(5-phosphoribosylamino)uracil reductase: LPB140_02860.
(4) 5-Amino-6-(5'-phospho-D-ribitylamino)uracil => 5-Amino-6-(1-D-ribitylamino)uracil. Reaction R07280. No gene is listed for this step.
(5) New starting compound: D-Ribulose 5-phosphate => L-3,4-Dihydroxybutan-2-one 4-phosphate. D-Ribulose 5-phosphate <=> L-3,4-Dihydroxybutan-2-one 4-phosphate + Formate (R07281, EC 4.1.99.12). Catalysed by 3,4-dihydroxy 2-butanone 4-phosphate synthase: LPB140_01265; 3,4-dihydroxy 2-butanone 4-phosphate synthase / GTP cyclohydrolase II: LPB140_04500.
(6) 5-Amino-6-(1-D-ribitylamino)uracil + L-3,4-Dihydroxybutan-2-one 4-phosphate => 6,7-Dimethyl-8-(D-ribityl)lumazine. 5-Amino-6-(1-D-ribitylamino)uracil + L-3,4-Dihydroxybutan-2-one 4-phosphate <=> 6,7-Dimethyl-8-(D-ribityl)lumazine + 2 H2O + Orthophosphate (R04457, EC 2.5.1.78). Catalysed by 6,7-dimethyl-8-ribityllumazine synthase: LPB140_04505.
(7) 6,7-Dimethyl-8-(D-ribityl)lumazine => Riboflavin. 2 6,7-Dimethyl-8-(D-ribityl)lumazine <=> Riboflavin + 5-Amino-6-(1-D-ribitylamino)uracil (R00066, EC 2.5.1.9). Catalysed by riboflavin synthase: LPB140_02855.
(8) Riboflavin => FMN. ATP + Riboflavin <=> ADP + FMN (R00549, EC 2.7.1.26). Catalysed by riboflavin kinase / FMN adenylyltransferase: LPB140_01935.
(9) FMN => FAD. ATP + FMN <=> Diphosphate + FAD (R00161, EC 2.7.7.2). Catalysed by riboflavin kinase / FMN adenylyltransferase: LPB140_01935.

[Further reactions]
  FMN => Reduced FMN. Reduced FMN + NADP+ <=> FMN + NADPH + H+ (R05706, EC 1.5.1.38). Catalysed by FMN reductase: LPB140_01260.
  Dimethylallyl diphosphate => Dimethylallyl phosphate. Dimethylallyl diphosphate + H2O <=> Dimethylallyl phosphate + Orthophosphate (R12896, EC 3.6.1.-). Catalysed by ADP-ribose diphosphatase: LPB140_06630.

This pathway is Riboflavin metabolism - Sphingorhabdus lutea.
KEGG pathway sphl00740
Class: Metabolism > Metabolism of cofactors and vitamins
